Other glycan degradation - Paenibacillus peoriae
KEGG pathway ppeo00511
Organism: Paenibacillus peoriae (Prokaryotes > Bacteria > Bacilli > Paenibacillus)
Derived from the reference map by orthology, which does not show that the pathway is active here.
Class: Metabolism > Glycan biosynthesis and metabolism

## Genes
- ABE82_01215: beta-galactosidase [K01190; EC 3.2.1.23]
- ABE82_03105: glycoside hydrolase family 2 [K01190; EC 3.2.1.23]
- ABE82_24490: beta-D-galactosidase [K01190; EC 3.2.1.23]
- ABE82_17785: alpha-mannosidase [K01191; EC 3.2.1.24]
- ABE82_17800: alpha-mannosidase [K01191; EC 3.2.1.24]
- ABE82_09450: beta-galactosidase [K01192; EC 3.2.1.25]
- ABE82_21485: alpha-amylase [K15923; EC 3.2.1.51]
- ABE82_03265: glycosyl hydrolase [K01201; EC 3.2.1.45]
- ABE82_04585: beta-1,6-glucanase [K01201; EC 3.2.1.45]
